One subsystem of Path2Models BMID000000140760, a genome-scale metabolic model of Methanosaeta thermophila (strain DSM 6194 / PT): 1 reaction and 2 genes.
The model assigns no subsystems; reactions are grouped by the KEGG pathway of their KEGG reaction, so a group may be only a fragment of its pathway. Arrows are two-way because the pipeline did not curate directions.

1. 5,6-Dihydrouracil amidohydrolase, EC 3.5.2.2
   H2O + 5,6-dihydrouracil <-> H(+) + N-carbamoyl-beta-alaninate  (intracellular)
   Genes: MetaCyc_GHKI_179_MONOMER or MetaCyc_GHKI_1445_MONOMER

Subsystem: beta-Alanine metabolism